Organism: Bifidobacterium mongoliense DSM 21395. Proteins placed by automatic annotation (unreviewed entries).

Sub-pathway: (S)-dihydroorotate from bicarbonate
Step 1 of 3: carbamoyl-phosphate synthase (glutamine-hydrolyzing) (EC 6.3.5.5); glutaminase (EC 3.5.1.2). Genes: carA (BMON_0112, A0A087CAE2)
  hydrogencarbonate + L-glutamine + 2 ATP + H2O = carbamoyl phosphate + L-glutamate + 2 ADP + phosphate + 2 H(+) [RHEA:18633]
  L-glutamine + H2O = L-glutamate + NH4(+) [RHEA:15889]
Step 1 of 3: carbamoyl-phosphate synthase (glutamine-hydrolyzing) (EC 6.3.5.5); carbamoyl-phosphate synthase (ammonia) (EC 6.3.4.16). Genes: carB (BMON_0111, A0A087CAE1)
  hydrogencarbonate + L-glutamine + 2 ATP + H2O = carbamoyl phosphate + L-glutamate + 2 ADP + phosphate + 2 H(+) [RHEA:18633]
  hydrogencarbonate + NH4(+) + 2 ATP = carbamoyl phosphate + 2 ADP + phosphate + 2 H(+) [RHEA:18029]
Step 2 of 3: aspartate carbamoyltransferase (EC 2.1.3.2). Genes: pyrB (BMON_0768, A0A087C0R2)
  carbamoyl phosphate + L-aspartate = N-carbamoyl-L-aspartate + phosphate + H(+) [RHEA:20013]

Sub-pathway: UMP from orotate
Step 1 of 2: orotate phosphoribosyltransferase (EC 2.4.2.10). Genes: pyrE (BMON_0764, A0A087C0Q8)
  orotidine 5'-phosphate + diphosphate = orotate + 5-phospho-alpha-D-ribose 1-diphosphate [RHEA:10380]
Step 2 of 2: orotidine-5'-phosphate decarboxylase (EC 4.1.1.23). Genes: pyrF (BMON_0765, A0A087C0Q9), BMON_0110 (A0A087CAE0)
  orotidine 5'-phosphate + H(+) = UMP + CO2 [RHEA:11596]

Pathway: UMP biosynthesis via de novo pathway (pyrimidine metabolism) in Bifidobacterium mongoliense DSM 21395.
